Angiogenesis
Organism: Equus caballus. WikiPathways WP1539.
This pathway was inferred from Homo sapiens pathway WP1539.gpml (WP1539_r140885) with a 100.0% conversion rate.
Classified as: signaling pathway pertinent to development; regulatory pathway

This pathway is a concise and simplified version of the basic proteins involved in angiogenesis. The proces is regulated by hyopoxia, which results in the transcription of eg. VEGF1, FGF2, PDGFbeta, MMP9, MMP2 and Ang1. These proteins bind to their receptors and by doing this they initiate different pathways that result in vessel formation.

Proteins on this pathway have targeted assays available via the CPTAC Assay Portal.

Steps of the pathway (the order is not curated; it follows the arrows of the diagram):
1. Hypoxia -> HIF1A
2. HIF1A -> (ARNT, CREBBP, HIF1A) (dashed line)
3. (ANGPT1, PDGFB, VEGFA, MMP9, FGF2) -> MMP9 (dashed line)
4. (ANGPT1, PDGFB, VEGFA, MMP9, FGF2) -> PDGFB (dashed line)
5. (ANGPT1, PDGFB, VEGFA, MMP9, FGF2) -> VEGFA (dashed line)
6. (ANGPT1, PDGFB, VEGFA, MMP9, FGF2) -> FGF2 (dashed line)
7. (ANGPT1, PDGFB, VEGFA, MMP9, FGF2) -> ANGPT1 (dashed line)
8. MMP9 -> EPC mobilization Basement membrane degradation
9. PDGFB is linked to PDGFRA
10. PDGFRA -> Stabilization of newly formed vessels Cell growth and division Attraction of pericytes and SMCs
11. VEGFA is linked to KDR
12. VEGFA is linked to FLT1
13. FGF2 is linked to FGFR2
14. ANGPT1 is linked to TEK
15. TEK cleaves TEK (catalysed by (PIK3CA, SMAD1, PLCG1, MAPK14, PTK2, SRC))
16. TEK -| ANGPT1
17. TIMP3 -| MMP9
18. TIMP2 (CEP295NL) -| MMP9
19. (TEK, FLT1, KDR, FGFR2) -> (PIK3CA, SMAD1, PLCG1, MAPK14, PTK2, SRC)
20. PTK2 -> Migration
21. SMAD1 -> Migration
22. MAPK14 -> Migration
23. PLCG1 -> MAPK1
24. MAPK1 -> Proliferation
25. PIK3CA -> AKT1
26. AKT1 -> NOS3
27. AKT1 -> Survival
28. NOS3 -> Vascular permeability
29. SRC -> NOS3
30. SRC -> Migration

Gene products (24): MAPK1, ARNT, PIK3CA, TEK, NOS3, ANGPT1, SMAD1, PLCG1, MMP9, FGF2, CREBBP, PDGFB, MAPK14, PTK2, TIMP3, PDGFRA, VEGFA, HIF1A, CEP295NL, SRC, FLT1, KDR, FGFR2, AKT1

Diagram labels: Target genes; Cytoplasm; Nucleus; HRE; DNA; Extracellular; Vessel stabilization; Vascular budding through EPC recruition; Upregulation proteases Cell replication Capillary tubule formation Proliferation and differentiation of ECs, SMCs and fibroblasts
Literature for components:
- PIK3CA: PMID 18791498
- TEK: PMID 12539168, 18791498, 9560344
- MMP9: PMID 12831062, 17395877, 11025665
- FGF2: PMID 12539168, 15544030, 7681362, 11397779
- PDGFB: PMID 20045007, 20033380
- ANGPT1: PMID 12539168, 18791498, 9560344
- TIMP3: PMID 12831062, 17395877, 11025665
- PDGFRA: PMID 20045007, 20033380
- VEGFA: PMID 12539168, 15778410
- HIF1A: PMID 11025665
- TIMP2 (CEP295NL): PMID 12831062, 17395877, 11025665
- FLT1: PMID 12539168, 15778410
- KDR: PMID 12539168, 15778410
- MMP9: PMID 11025665, 12831062, 17395877
- FGFR2: PMID 12539168, 15544030, 7681362, 11397779
References:
- Renault MA et al. (2007) The matrix revolutions: matrix metalloproteinase, vasculogenesis, and ischemic tissue repair. Circ Res. PMID 17395877
- Burbridge MF et al. (2002) The role of the matrix metalloproteinases during in vitro vessel formation. Angiogenesis. PMID 12831062
- Koblizek TI et al. (1998) Angiopoietin-1 induces sprouting angiogenesis in vitro. Curr Biol. PMID 9560344
- Tomanek RJ et al. (2001) Vascular endothelial growth factor and basic fibroblast growth factor differentially modulate early postnatal coronary angiogenesis. Circ Res. PMID 11397779
- Bergers G et al. (2000) Matrix metalloproteinase-9 triggers the angiogenic switch during carcinogenesis. Nat Cell Biol. PMID 11025665
- Li J et al. (2010) Synergistic effects of FGF-2 and PDGF-BB on angiogenesis and muscle regeneration in rabbit hindlimb ischemia model. Microvasc Res. PMID 20045007
- (2008) Angiogenesis Pathway http://www.cst.neb.com/reference/pathway/Angiogenesis.html.
- Madeddu P (2005) Therapeutic angiogenesis and vasculogenesis for tissue regeneration. Exp Physiol. PMID 15778410
- Millauer B et al. (1993) High affinity VEGF binding and developmental expression suggest Flk-1 as a major regulator of vasculogenesis and angiogenesis. Cell. PMID 7681362
- Kutryk MJ et al. (2003) Angiogenesis of the heart. Microsc Res Tech. PMID 12539168
- Novotny NM et al. (2009) Angiopoietin-1 in the treatment of ischemia and sepsis. Shock. PMID 18791498
- Tomanek RJ et al. (2004) Growth factor activation in myocardial vascularization: therapeutic implications. Mol Cell Biochem. PMID 15544030
- Hellberg C et al. (2010) PDGF and vessel maturation. Recent Results Cancer Res. PMID 20033380